Fatty Acid Degradation in Alicyclobacillus contaminans DSM 17975
Subsystem of EMBL GEMs Alicyclobacillus contaminans DSM 17975, a genome-scale metabolic model of Alicyclobacillus contaminans DSM 17975. It holds 3 reactions and 9 genes.
The model file names no subsystems; reactions are grouped by the subsystem or pathway that their identifiers have in BiGG, VMH, KEGG or MetaCyc, so a group may be only a fragment of its pathway.

- Crotonoyl-CoA + H+ + Nicotinamide adenine dinucleotide - reduced → Butanoyl-CoA + Nicotinamide adenine dinucleotide in the cytosol. Acyl-CoA dehydrogenase (butanoyl-CoA) (EC 1.3.99.2), encoded by WP_026973980.1 or WP_026974071.1 or WP_026974296.1 or WP_026974297.1 or WP_026974873.1 or WP_084171890.1.
- H+ + Trans-Hex-2-enoyl-CoA + Nicotinamide adenine dinucleotide - reduced → Hexanoyl-CoA (n-C6:0CoA) + Nicotinamide adenine dinucleotide in the cytosol. Acyl-CoA dehydrogenase (hexanoyl-CoA) (EC 1.3.1.44), encoded by WP_026974296.1 or WP_026974297.1 or WP_084171890.1.
- ATP + Coenzyme A + Tetradecanoate (n-C14:0) → AMP + Diphosphate + Tetradecanoyl-CoA (n-C14:0CoA) in the cytosol. Fatty acid  CoA ligase  tetradecanoate, encoded by WP_026974320.1 or WP_026974321.1 or WP_084171220.1.

Genes: WP_026973980.1, WP_026974071.1, WP_026974296.1, WP_026974297.1, WP_026974873.1, WP_084171890.1, WP_026974320.1, WP_026974321.1, WP_084171220.1